A KEGG organism pathway
Organism: Photobacterium profundum (Prokaryotes > Bacteria > other Gammaproteobacteria > Photobacterium)
Genes are placed on KEGG's reference pathway by orthology. The organism may not use every step.

[Reactions]
  Digalactosylceramide => Galactosylceramide. Digalactosylceramide + H2O <=> Galactosylceramide + D-Galactose (R04019, EC 3.2.1.22). Catalysed by alpha-galactosidase: Z5721 (PBPRB0018), ATU4665 (PBPRB0258).
  Sulfatide => Galactosylceramide. Sulfatide + H2O <=> Galactosylceramide + Sulfate (R04856, EC 3.1.6.1). Catalysed by arylsulfatase: SF1726 (PBPRB0155).
  Lactosylceramide => Glucosylceramide. Lactosylceramide + H2O <=> Glucosylceramide + D-Galactose (R03355, EC 3.2.1.23). Catalysed by beta-galactosidase: ECS0397 (PBPRB0034).
  Gangliotriaosylceramide-II3 sulfate => Lactosylceramide sulfate. Gangliotriaosylceramide-II3 sulfate + H2O <=> Lactosylceramide sulfate + N-Acetyl-D-galactosamine (R12963, EC 3.2.1.52). Catalysed by hexosaminidase: CHB (PBPRA0518), PLU1324 (PBPRA1033), VV20591 (PBPRA1268).
  Globoside => alpha-D-Galactosyl-(1->4)-beta-D-galactosyl-(1->4)-beta-D-glucosyl-(1<->1)-ceramide. alpha-D-Galactosyl-(1->4)-beta-D-galactosyl-(1->4)-beta-D-glucosyl-(1<->1)-ceramide + N-Acetyl-D-galactosamine <=> Globoside + H2O (R04184, EC 3.2.1.52). Catalysed by hexosaminidase: CHB, PLU1324, VV20591.
  alpha-D-Galactosyl-(1->4)-beta-D-galactosyl-(1->4)-beta-D-glucosyl-(1<->1)-ceramide => Lactosylceramide. alpha-D-Galactosyl-(1->4)-beta-D-galactosyl-(1->4)-beta-D-glucosyl-(1<->1)-ceramide + H2O <=> D-Galactose + Lactosylceramide (R03618, EC 3.2.1.22). Catalysed by alpha-galactosidase: Z5721, ATU4665.
  N-Acetyl-D-galactosaminyl-(N-acetylneuraminyl)-D-galactosyl-D-glucosylceramide => GM3. N-Acetyl-D-galactosaminyl-(N-acetylneuraminyl)-D-galactosyl-D-glucosylceramide + H2O <=> GM3 + N-Acetyl-D-galactosamine (R04586, EC 3.2.1.52). Catalysed by hexosaminidase: CHB, PLU1324, VV20591.
  GA2 => Lactosylceramide. GA2 + H2O <=> Lactosylceramide + N-Acetyl-D-galactosamine (R03492, EC 3.2.1.52). Catalysed by hexosaminidase: CHB, PLU1324, VV20591.

This pathway is Sphingolipid metabolism - Photobacterium profundum.
KEGG pathway ppr00600
Class: Metabolism > Lipid metabolism
